Bacterial cellulose biosynthesis in Paenochrobactrum gallinarii

Class: Glycan metabolism. Proteins placed by automatic annotation (unreviewed entries).

Member: cellulose synthase (UDP-forming) (EC 2.4.1.12). Genes: FHS77_002838 (A0A841LY21)
  [(1->4)-beta-D-glucosyl](n) + UDP-alpha-D-glucose = [(1->4)-beta-D-glucosyl](n+1) + UDP + H(+) [RHEA:19929]
Other members. Genes: FHS77_002839 (A0A841M0I9)
